External stimuli response > toxic compounds > arsenic > arsenate reductase (HAC)
Oropetium thomaeum, MapMan bin assignment (PLAZA 5.0)

Identifier: 26.7.2.2
Parent bin: External stimuli response > toxic compounds > arsenic

Genes assigned to this bin (6):
Ot_Chr1_g25702, Ot_Chr1_gn31373, Ot_Chr1_gn31430, Ot_Chr5_g03072, Ot_Chr6_gn37231, Ot_Un1_g16418
